Organism: Lactuca sativa
Source: MapMan bin assignment (PLAZA 5.0)

Genes assigned to this bin (9):
Lsat_1_v5_gn_4_56060, Lsat_1_v5_gn_1_125081, Lsat_1_v5_gn_3_39341, Lsat_1_v5_gn_4_70280, Lsat_1_v5_gn_8_131521, Lsat_1_v5_gn_1_125001, Lsat_1_v5_gn_7_19881, Lsat_1_v5_gn_3_21001, Lsat_1_v5_gn_6_17720

MapMan bin: Vesicle trafficking > exocytic trafficking > exocytosis regulation > regulatory protein (SCAMP)
Identifier: 22.5.2.2
Parent bin: Vesicle trafficking > exocytic trafficking > exocytosis regulation
